Organism: Oceanibaculum pacificum. Proteins placed by automatic annotation (unreviewed entries).

Member: thymidylate synthase (EC 2.1.1.45). Genes: thyA (AUP43_06325, A0A154W8X3)
  dUMP + (6R)-5,10-methylene-5,6,7,8-tetrahydrofolate = 7,8-dihydrofolate + dTMP [RHEA:12104]

Pathway: dTTP biosynthesis (pyrimidine metabolism) in Oceanibaculum pacificum.
